# Polyketide sugar unit biosynthesis - Pseudomonas citronellolis
KEGG pathway pcq00523
Organism: Pseudomonas citronellolis (Prokaryotes > Bacteria > other Gammaproteobacteria > Pseudomonas)
Genes are placed on KEGG's reference pathway by orthology. The organism may not use every step.
Class: Metabolism > Metabolism of terpenoids and polyketides

[dTDP-L-Rha biosynthesis, Glc-1P => dTDP-L-Rha (module M00793, complete in this genome)]
1) D-Glucose 1-phosphate => dTDP-glucose. dTTP + D-Glucose 1-phosphate <=> Diphosphate + dTDP-glucose (R02328, EC 2.7.7.24). Catalysed by glucose-1-phosphate thymidylyltransferase: rmlA1 (PcP3B5_59100).
2) dTDP-glucose => dTDP-4-oxo-6-deoxy-D-glucose. dTDP-glucose <=> dTDP-4-oxo-6-deoxy-D-glucose + H2O (R06513, EC 4.2.1.46). Catalysed by dTDP-glucose 4,6-dehydratase: rfbB (PcP3B5_59080).
3) dTDP-4-oxo-6-deoxy-D-glucose <=> dTDP-4-dehydro-beta-L-rhamnose (R06514, EC 5.1.3.13). Catalysed by dTDP-4-dehydrorhamnose 3,5-epimerase: rmlC (PcP3B5_59110).
4) dTDP-4-dehydro-beta-L-rhamnose => dTDP-L-rhamnose. dTDP-L-rhamnose + NADP+ <=> dTDP-4-dehydro-beta-L-rhamnose + NADPH + H+ (R02777, EC 1.1.1.133). Catalysed by dTDP-4-dehydrorhamnose reductase: rmlD (PcP3B5_08410), rfbD (PcP3B5_59090).

[Modules complete in this genome]
dTDP-L-Rha biosynthesis, Glc-1P => dTDP-L-Rha (M00793)
